Pathway: Ascorbate and aldarate metabolism - Rouxiella badensis subsp. acadiensis
KEGG pathway rbad00053
Organism: Rouxiella badensis subsp. acadiensis (Prokaryotes > Bacteria > Enterobacteria > Rouxiella)
Genes are placed on KEGG's reference pathway by orthology. The organism may not use every step.
Class: Metabolism > Carbohydrate metabolism

[UDP-GlcA/GalA biosynthesis, UDP-Glc => UDP-GlcA => UDP-GalA (module M00999, complete in this genome)]
Step 1: UDP-glucose => UDP-glucuronate. UDP-glucose + H2O + 2 NAD+ <=> UDP-glucuronate + 2 NADH + 2 H+ (R00286, EC 1.1.1.22). Catalysed by UDPglucose 6-dehydrogenase: H2866_05470, H2866_16300.
Step 2: UDP-glucuronate <=> UDP-D-galacturonate (R01385, EC 5.1.3.6). Catalysed by UDP-glucuronate 4-epimerase: H2866_16305.

[Further reactions]
* L-Gulonate <=> L-Gulono-1,4-lactone. L-Gulono-1,4-lactone + H2O <=> L-Gulonate (R02933, EC 3.1.1.17). Catalysed by gluconolactonase: H2866_04955.
* Ascorbate => L-Ascorbate 6-phosphate. Protein N(pi)-phospho-L-histidine + Ascorbate <=> Protein histidine + L-Ascorbate 6-phosphate (R07671, EC 2.7.1.194). Catalysed by ascorbate PTS system EIIA or EIIAB component: H2866_04350, H2866_07175; ascorbate PTS system EIIB component: H2866_01565, H2866_04345, H2866_07170; ascorbate PTS system EIIC component: H2866_01560, H2866_04340, H2866_07165.
* L-Ribulose 5-phosphate <=> D-Xylulose 5-phosphate (R05850, EC 5.1.3.4). Catalysed by L-ribulose-5-phosphate 4-epimerase: araD (H2866_16545).
* D-Glucuronolactone <=> D-Glucarate. D-Glucuronolactone + NAD+ + 2 H2O <=> D-Glucarate + NADH + H+ (R02957, EC 1.2.1.3). Catalysed by aldehyde dehydrogenase (NAD+): H2866_11695, H2866_20285.
* D-Glucarate <=> 5-Dehydro-4-deoxy-D-glucarate. D-Glucarate <=> 5-Dehydro-4-deoxy-D-glucarate + H2O (R02752, EC 4.2.1.40). Catalysed by glucarate dehydratase: gudD (H2866_11520).
* 2,5-Dioxopentanoate <=> 2-Oxoglutarate. 2,5-Dioxopentanoate + NADP+ + H2O <=> 2-Oxoglutarate + NADPH + H+ (R00264, EC 1.2.1.3). Catalysed by aldehyde dehydrogenase (NAD+): H2866_11695, H2866_20285.
* 5-Dehydro-4-deoxy-D-glucarate <=> 2-Hydroxy-3-oxopropanoate + Pyruvate. 5-Dehydro-4-deoxy-D-glucarate <=> Pyruvate + 2-Hydroxy-3-oxopropanoate (R02754, EC 4.1.2.20). Catalysed by 2-dehydro-3-deoxyglucarate aldolase: garL (H2866_11530).
* 2-Hydroxy-3-oxopropanoate + Pyruvate <=> 2-Dehydro-3-deoxy-D-glucarate (R03277, EC 4.1.2.20). Catalysed by 2-dehydro-3-deoxyglucarate aldolase: garL.
* D-Glucarate <=> 2-Dehydro-3-deoxy-D-glucarate. D-Glucarate <=> 2-Dehydro-3-deoxy-D-glucarate + H2O (R08056, EC 4.2.1.40). Catalysed by glucarate dehydratase: gudD.
* D-Galactaro-1,5-lactone <=> D-Galactaro-1,4-lactone (R10846, EC 5.4.1.4). Catalysed by D-galactarolactone isomerase: H2866_21825.
* D-Galactarate <=> 5-Dehydro-4-deoxy-D-glucarate. D-Galactarate <=> 5-Dehydro-4-deoxy-D-glucarate + H2O (R05608, EC 4.2.1.42). Catalysed by galactarate dehydratase: garD (H2866_11525).
* 3-Dehydro-L-gulonate => 3-Dehydro-L-gulonate 6-phosphate. 3-Dehydro-L-gulonate + ATP <=> 3-Dehydro-L-gulonate 6-phosphate + ADP (R07127, EC 2.7.1.53). Catalysed by L-xylulokinase: H2866_16930.

[Compounds on the reference map, across all species]
Pyruvate; 2-Oxoglutarate; UDP-glucose; Ascorbate; GDP-mannose; myo-Inositol; UDP-glucuronate; D-Glucuronate; D-Arabinose; D-Xylulose 5-phosphate; L-Arabinose; D-Galacturonate; 2,5-Dioxopentanoate; L-Arabinonate; D-Tagaturonate; UDP-D-galacturonate; 3-Dehydro-L-gulonate; D-Arabinono-1,4-lactone; 5-Dehydro-4-deoxy-D-glucarate; 2-Dehydro-3-deoxy-L-arabinonate; L-Gulonate; D-Glucarate; D-Arabinonate; D-Galactarate; L-Gulono-1,4-lactone; Monodehydroascorbate; L-Ribulose 5-phosphate; L-Arabinono-1,4-lactone; L-Galactono-1,4-lactone; 2-Hydroxy-3-oxopropanoate; Threonate; L-Galactose; GDP-L-galactose; D-Glucuronolactone; beta-D-Glucuronoside; 3-Dehydro-L-threonate; L-xylo-Hexulonolactone; L-Xylulose 5-phosphate; 2-Dehydro-3-deoxy-D-xylonate; 2-Dehydro-3-deoxy-D-glucarate; 1-Phospho-alpha-D-galacturonate; (4R,5S)-4,5,6-Trihydroxy-2,3-dioxohexanoate; D-Glucuronate 1-phosphate; L-Xylonate; L-Lyxonate; Dehydroascorbate; Dehydro-D-arabinono-1,4-lactone; 3-Dehydro-L-gulonate 6-phosphate; L-Gulose; L-Gulose 1-phosphate; GDP-L-gulose; beta-L-Galactose 1-phosphate; L-Galactonate; L-Ascorbate 6-phosphate; D-Galactaro-1,5-lactone; D-Galactaro-1,4-lactone; L-Galactono-1,5-lactone

[Modules complete in this genome]
* UDP-GlcA/GalA biosynthesis, UDP-Glc => UDP-GlcA => UDP-GalA (M00999)

[Related pathways]
* Citrate cycle (TCA cycle); Pentose and glucuronate interconversions; Fructose and mannose metabolism; Amino sugar and nucleotide sugar metabolism; Glyoxylate and dicarboxylate metabolism
